FMN biosynthesis in Mycolicibacterium tusciae

Class: Cofactor biosynthesis. Proteins placed by automatic annotation (unreviewed entries).

Sub-pathway: FMN from riboflavin (ATP route)
Step 1 of 1: riboflavin kinase (EC 2.7.1.26); FAD synthase (EC 2.7.7.2). Genes: BST47_20910 (A0A1X0JKR0)
  riboflavin + ATP = FMN + ADP + H(+) [RHEA:14357]
  FMN + ATP + H(+) = FAD + diphosphate [RHEA:17237]
